Organism: Brevibacterium marinum. Proteins placed by automatic annotation (unreviewed entries).

Sub-pathway: phenylpyruvate from prephenate
Step 1 of 1: prephenate dehydratase (EC 4.2.1.51). Genes: pheA (BKA07_000944, A0A846RQ86)
  prephenate + H(+) = 3-phenylpyruvate + CO2 + H2O [RHEA:21648]

Pathway: L-phenylalanine biosynthesis (amino-acid biosynthesis) in Brevibacterium marinum.
